UMP biosynthesis via de novo pathway in Serendipita indica DSM 11827

Class: Pyrimidine metabolism. Proteins placed by automatic annotation (unreviewed entries).

Sub-pathway: (S)-dihydroorotate from bicarbonate
Step 2 of 3: aspartate carbamoyltransferase (EC 2.1.3.2); carbamoyl-phosphate synthase (glutamine-hydrolyzing) (EC 6.3.5.5); carbamoyl-phosphate synthase (ammonia) (EC 6.3.4.16); glutaminase (EC 3.5.1.2). Genes: PIIN_05483 (G4TJQ3)
  carbamoyl phosphate + L-aspartate = N-carbamoyl-L-aspartate + phosphate + H(+) [RHEA:20013]
  hydrogencarbonate + L-glutamine + 2 ATP + H2O = carbamoyl phosphate + L-glutamate + 2 ADP + phosphate + 2 H(+) [RHEA:18633]
  hydrogencarbonate + NH4(+) + 2 ATP = carbamoyl phosphate + 2 ADP + phosphate + 2 H(+) [RHEA:18029]
  L-glutamine + H2O = L-glutamate + NH4(+) [RHEA:15889]

Sub-pathway: orotate from (S)-dihydroorotate (quinone route)
Step 1 of 1: dihydroorotate dehydrogenase (quinone) (EC 1.3.5.2). Genes: PIIN_03245 (G4TDF3)
  (S)-dihydroorotate + a quinone = orotate + a quinol [RHEA:30187]

Sub-pathway: UMP from orotate
Step 2 of 2: orotidine-5'-phosphate decarboxylase (EC 4.1.1.23). Genes: PIIN_01970 (G4T9V9)
  orotidine 5'-phosphate + H(+) = UMP + CO2 [RHEA:11596]

Not placed at a step:
Other members. Genes: PIIN_02483 (G4TBB0), PIIN_03525 (G4TE32), PIIN_04420 (G4TGP5)
